Pathway: mRNA surveillance pathway - Syngnathoides biaculeatus (alligator pipefish)
KEGG pathway sbia03015
Organism: Syngnathoides biaculeatus (alligator pipefish) (Eukaryotes > Animals > Fishes > other Teleostei)
Genes are placed on KEGG's reference pathway by orthology. The organism may not use every step.
Class: Genetic Information Processing > Translation

[Interactions and regulation (reference wiring, genes placed by orthology)]
  ncbp1 binds ncbp2 and 133511156 [UPF1].
  nudt21 binds cpsf6/133498503 [CPSF6_7].
  clp1 binds pcf11.
  The complex of fip1l1b + 133496893 [CPSF3]/133513443 [CPSF3] + cpsf2 + cpsf1 + cpsf4 binds the complex of wdr33 + wdr82/133507092 [WDR82] + ppp1cab group (ppp1cab, ppp1cc, ppp1caa, 133494901 [PPP1C], 133512920 [PPP1C]) + ssu72.
  nxf1a binds nxt2.
  sympk binds the complex of cstf1 + cstf2 + cstf3.
  133508384 [ETF1] binds the complex of 133511156 [UPF1] + upf2 + upf3b/upf3a.
  The complex of 133511156 [UPF1] + upf2 + upf3b/upf3a binds gspt1/gspt1l.
  smg1 binds ppp2cab group (ppp2cab, ppp2r1bb, ppp2r2aa, ppp2r2ca, ppp2r2ba, ppp2r2d, ppp2r3b, ppp2r3a, ppp2r3c, ppp2r5b, ppp2r5a, ppp2r5cb, ppp2r5d, ppp2r5ca, 133499256 [PPP2C], 133508291 [PPP2C], 133490736 [PPP2R2], 133508517 [PPP2R2], 133501518 [PPP2R5]) and smg7.
  smg1 activates 133511156 [UPF1] by phosphorylation and binding.
  smg7 binds smg5 and 133511156 [UPF1].
  smg5 binds 133511156 [UPF1].
  ppp2cab group binds smg5 and smg6.
  smg6 binds 133511156 [UPF1].
  hbs1l binds pelo.

[Genes]
  rnmt (133499814): mRNA (guanine-N7-)-methyltransferase [K00565; EC 2.1.1.56]
  133508384: peptide chain release factor subunit 1 [K03265]
  gspt1 (133495148): peptide chain release factor subunit 3 [K03267]
  gspt1l (133514590): peptide chain release factor subunit 3 [K03267]
  ppp2r1bb (133504998): serine/threonine-protein phosphatase 2A 65 kDa regulatory subunit A beta isoform [K03456]
  133490736: serine/threonine-protein phosphatase 2A 55 kDa regulatory subunit B alpha isoform [K04354]
  ppp2r2aa (133499208): serine/threonine-protein phosphatase 2A 55 kDa regulatory subunit B alpha isoform [K04354]
  ppp2r2ca (133506058): protein phosphatase 2, regulatory subunit B, gamma a isoform X1 [K04354]
  133508517: serine/threonine-protein phosphatase 2A 55 kDa regulatory subunit B gamma isoform [K04354]
  ppp2r2ba (133508735): serine/threonine-protein phosphatase 2A 55 kDa regulatory subunit B beta isoform isoform X1 [K04354]
  ppp2r2d (133509698): serine/threonine-protein phosphatase 2A 55 kDa regulatory subunit B delta isoform isoform X1 [K04354]
  ppp2cab (133492100): serine/threonine-protein phosphatase 2A catalytic subunit alpha isoform [K04382; EC 3.1.3.16]
  133499256: serine/threonine-protein phosphatase 2A catalytic subunit beta isoform [K04382; EC 3.1.3.16]
  133508291: serine/threonine-protein phosphatase 2A catalytic subunit alpha isoform-like isoform X1 [K04382; EC 3.1.3.16]
  sympk (133512558): symplekin [K06100]
  133494901: serine/threonine-protein phosphatase PP1-beta catalytic subunit [K06269; EC 3.1.3.16]
  ppp1cab (133495396): protein phosphatase 1, catalytic subunit, alpha isozyme b isoform X1 [K06269; EC 3.1.3.16]
  ppp1cc (133499706): serine/threonine-protein phosphatase PP1-gamma catalytic subunit A [K06269; EC 3.1.3.16]
  133512920: serine/threonine-protein phosphatase PP1-beta catalytic subunit-like [K06269; EC 3.1.3.16]
  ppp1caa (133514463): protein phosphatase 1, catalytic subunit, alpha isozyme a [K06269; EC 3.1.3.16]
  pelo (133495395): protein pelota [K06965]
  smg1 (133514230): serine/threonine-protein kinase SMG1 [K08873; EC 2.7.11.1]
  smg6 (133492302): protein SMG6 [K11124; EC 3.1.-.-]
  smg5 (133500410): protein SMG5 [K11125]
  ppp2r3b (133512426): serine/threonine-protein phosphatase 2A regulatory subunit B'' subunit beta isoform X1 [K11583]
  ppp2r3a (133513360): serine/threonine-protein phosphatase 2A regulatory subunit B'' subunit alpha isoform X1 [K11583]
  ppp2r3c (133513808): serine/threonine-protein phosphatase 2A regulatory subunit B'' subunit gamma [K11583]
  ppp2r5b (133494812): serine/threonine-protein phosphatase 2A 56 kDa regulatory subunit beta isoform isoform X1 [K11584]
  ppp2r5a (133496476): serine/threonine-protein phosphatase 2A 56 kDa regulatory subunit alpha isoform [K11584]
  ppp2r5cb (133497047): protein phosphatase 2, regulatory subunit B', gamma b isoform X1 [K11584]
  133501518: serine/threonine-protein phosphatase 2A 56 kDa regulatory subunit epsilon isoform isoform X1 [K11584]
  ppp2r5d (133509888): serine/threonine-protein phosphatase 2A 56 kDa regulatory subunit delta isoform isoform X1 [K11584]
  ppp2r5ca (133513296): serine/threonine-protein phosphatase 2A 56 kDa regulatory subunit gamma isoform isoform X1 [K11584]
  acin1b (133494700): apoptotic chromatin condensation inducer in the nucleus [K12875]
  acin1a (133510443): apoptotic chromatin condensation inducer in the nucleus [K12875]
  rbm8a (133501388): RNA-binding protein 8A [K12876]
  magoh (133503014): protein mago nashi [K12877]
  133506068: THO complex subunit 4 [K12881]
  alyref (133513926): THO complex subunit 4 [K12881]
  ncbp1 (133508375): nuclear cap-binding protein subunit 1 [K12882]
  ncbp2 (133503036): nuclear cap-binding protein subunit 2 [K12883]
  eif4a3 (133506696): ATP-dependent RNA helicase [K13025; EC 5.6.2.7]
  taf15 (133505348): RNA-binding protein FUS [K13098]
  pnn (133513756): pinin [K13114]
  srrm1 (133513120): serine/arginine repetitive matrix protein 1 [K13171]
  rngtt (133496635): mRNA-capping enzyme [K13917; EC 2.7.7.50, 3.6.1.74]
  nxf1a (133508773): nuclear RNA export factor [K14284]
  nxt2 (133508335): NTF2-related export protein 1/2 [K14285]
  pym1 (133514976): partner of Y14 and mago [K14294]
  casc3 (133514300): protein CASC3 [K14323]
  sap18 (133494666): histone deacetylase complex subunit SAP18 [K14324]
  133515133: RNA-binding protein with serine-rich domain 1 [K14325]
  133511156: regulator of nonsense transcripts 1-like isoform X1 [K14326; EC 5.6.2.5, 5.6.2.3]
  upf2 (133493139): regulator of nonsense transcripts 2 [K14327]
  upf3b (133508893): regulator of nonsense transcripts 3 [K14328]
  upf3a (133512046): regulator of nonsense transcripts 3 [K14328]
  papolg (133509688): poly(A) polymerase [K14376; EC 2.7.7.19]
  pabpn1 (133492442): polyadenylate-binding protein 2 [K14396]
  pabpn1l (133498300): polyadenylate-binding protein 2 [K14396]
  nudt21 (133498428): cleavage and polyadenylation specificity factor subunit 5 [K14397]
  cpsf6 (133493436): cleavage and polyadenylation specificity factor subunit 6/7 [K14398]
  133498503: cleavage and polyadenylation specificity factor subunit 6/7 [K14398]
  clp1 (133508919): polyribonucleotide 5'-hydroxyl-kinase [K14399; EC 2.7.1.78]
  pcf11 (133491931): pre-mRNA cleavage complex 2 protein Pcf11 [K14400]
  cpsf1 (133498516): cleavage and polyadenylation specificity factor subunit 1 [K14401]
  cpsf2 (133496213): cleavage and polyadenylation specificity factor subunit 2 [K14402]
  133496893: cleavage and polyadenylation specificity factor subunit 3-like [K14403; EC 3.1.27.-]
  133513443: cleavage and polyadenylation specificity factor subunit 3 isoform X1 [K14403; EC 3.1.27.-]
  cpsf4 (133514912): cleavage and polyadenylation specificity factor subunit 4 [K14404]
  fip1l1b (133506444): pre-mRNA 3'-end-processing factor FIP1 [K14405]
  cstf1 (133507165): cleavage stimulation factor subunit 1 [K14406]
  cstf2 (133508280): cleavage stimulation factor subunit 2 [K14407]
  cstf3 (133497945): cleavage stimulation factor subunit 3 [K14408]
  smg7 (133510906): protein SMG7 [K14409]
  133491387: RNA-binding protein Musashi [K14411]
  msi1b (133499279): RNA-binding protein Musashi [K14411]
  dazap1 (133503625): RNA-binding protein Musashi [K14411]
  133507112: RNA-binding protein Musashi [K14411]
  hbs1l (133496281): elongation factor 1 alpha-like protein [K14416]
  133507092: COMPASS component SWD2 [K14962]
  wdr82 (133508114): COMPASS component SWD2 [K14962]
  wdr33 (133510908): polyadenylation factor subunit 2 [K15542]
  ssu72 (133507738): RNA polymerase II subunit A C-terminal domain phosphatase SSU72 [K15544; EC 3.1.3.16]
  ddx19b (133508038): ATP-dependent RNA helicase DDX19/DBP5 [K18655; EC 5.6.2.7]
  133511729: ATP-dependent RNA helicase DDX19/DBP5 [K18655; EC 5.6.2.7]
  gle1 (133499061): nucleoporin GLE1 [K18723]
  tardbpb (133507272): TAR DNA-binding protein 43 [K23600]
  tardbpa (133508264): TAR DNA-binding protein 43 [K23600]
